A KEGG organism pathway
Organism: Clavispora lusitaniae CBS 6936 (Eukaryotes > Fungi > Ascomycetes > Pichiomycetes)
Projected from a reference pathway through KEGG orthologs, so not all of it need apply to this organism.

[Genes]
* A9F13_10g00638: putative membrane insertase [K03217]
* A9F13_03g02926: putative RNA-binding signal recognition particle subunit [K03106; EC 3.6.5.4]
* A9F13_02g00847: hypothetical protein [K10956]
* A9F13_07g03641: putative protein transport protein subunit [K10956]
* A9F13_08g00924: putative Arf family guanine nucleotide exchange factor [K09481]
* A9F13_06g00935: putative translocon subunit [K07342]
* A9F13_01g00803: putative translocation protein [K12275]
* A9F13_01g04455: putative protein-transporting protein [K09540]
* A9F13_05g00990: hypothetical protein [K09490; EC 5.6.1.10]
* A9F13_01g02618: putative RNA-binding signal recognition particle subunit [K03104]
* A9F13_01g03432: putative signal recognition particle subunit [K03108]
* A9F13_13g02057: putative signal recognition particle subunit [K03107]
* A9F13_17g00517: putative signal recognition particle subunit [K03105]
* A9F13_21g00770: putative signal recognition particle receptor subunit [K13431]
* A9F13_06g03069: putative signal recognition particle receptor subunit [K12272]
* A9F13_04g02541: putative ATPase [K01551; EC 7.3.2.7, 7.3.-.-]
* A9F13_16g00220: putative golgi to ER traffic protein [K23387]
* A9F13_10g02354: hypothetical protein [K16365]
* A9F13_10g00440: putative Golgi to ER traffic protein [K22384]
* A9F13_05g01925: putative Golgi to ER traffic protein [K22386]
* A9F13_01g09383: putative late endosome and vacuole interface protein [K27164]
* A9F13_02g01023: putative inorganic phosphate transport protein [K27165]
* A9F13_08g00693: putative signal peptidase complex subunit [K12947; EC 3.4.-.-]
* A9F13_02g00528: putative microsomal signal peptidase subunit [K12948; EC 3.4.-.-]
* A9F13_12g00605: putative signal peptidase complex catalytic subunit [K13280; EC 3.4.21.89]
* A9F13_20g00253: putative mitochondrial inner membrane protease subunit [K09647; EC 3.4.21.-]
* A9F13_16g00176: putative mitochondrial inner membrane protease subunit [K09648; EC 3.4.21.-]

Name of this pathway: Protein export - Clavispora lusitaniae CBS 6936
KEGG pathway clus03060
Class: Genetic Information Processing > Folding, sorting and degradation
